Organism: Rodentibacter rarus. Proteins placed by automatic annotation (unreviewed entries).

Sub-pathway: L-valine from pyruvate
Step 1 of 4: acetolactate synthase (EC 2.2.1.6). Genes: BKK50_10430 (A0A1V3IG49), BKK50_01860 (A0A1V3IR23)
  2 pyruvate + H(+) = (2S)-2-acetolactate + CO2 [RHEA:25249]
Step 2 of 4: ketol-acid reductoisomerase (NADP(+)) (EC 1.1.1.86); ketol-acid reductoisomerase [NAD(P)(+)] (EC 1.1.1.383). Genes: ilvC (BKK50_09725, A0A1V3IH11)
  (2R)-2,3-dihydroxy-3-methylbutanoate + NADP(+) = (2S)-2-acetolactate + NADPH + H(+) [RHEA:22068]
  (2R,3R)-2,3-dihydroxy-3-methylpentanoate + NADP(+) = (S)-2-ethyl-2-hydroxy-3-oxobutanoate + NADPH + H(+) [RHEA:13493]
Step 3 of 4: dihydroxy-acid dehydratase (EC 4.2.1.9). Genes: ilvD (BKK50_01845, A0A1V3IR93)
  (2R)-2,3-dihydroxy-3-methylbutanoate = 3-methyl-2-oxobutanoate + H2O [RHEA:24809]
  (2R,3R)-2,3-dihydroxy-3-methylpentanoate = (S)-3-methyl-2-oxopentanoate + H2O [RHEA:27694]
Step 4 of 4: branched-chain-amino-acid transaminase (EC 2.6.1.42). Genes: BKK50_03870 (A0A1V3INU3)
  L-isoleucine + 2-oxoglutarate = (S)-3-methyl-2-oxopentanoate + L-glutamate [RHEA:24801]
  L-valine + 2-oxoglutarate = 3-methyl-2-oxobutanoate + L-glutamate [RHEA:24813]
  L-leucine + 2-oxoglutarate = 4-methyl-2-oxopentanoate + L-glutamate [RHEA:18321]

Pathway: L-valine biosynthesis (amino-acid biosynthesis) in Rodentibacter rarus.
